# Mycolic acid biosynthesis - Agarivorans sp. OAG1
KEGG pathway agar00074
Organism: Agarivorans sp. OAG1 (Prokaryotes > Bacteria > other Gammaproteobacteria > Agarivorans)
Derived from the reference map by orthology, which does not show that the pathway is active here.
Class: Metabolism > Lipid metabolism

## Reactions
* Malonyl-CoA + Acyl-carrier protein => Malonyl-[acyl-carrier protein]. Malonyl-CoA + Acyl-carrier protein <=> CoA + Malonyl-[acyl-carrier protein] (R01626, EC 2.3.1.39). Catalysed by [acyl-carrier-protein] S-malonyltransferase: fabD (OAG1_19650).
* Apo-[acyl-carrier protein] => Acyl-carrier protein. CoA + Apo-[acyl-carrier protein] <=> Adenosine 3',5'-bisphosphate + Acyl-carrier protein (R01625, EC 2.7.8.7). Catalysed by holo-[acyl-carrier protein] synthase: acpS (OAG1_12750).
